L-proline biosynthesis in Pseudomonas protegens Pf-5

Class: Amino-acid biosynthesis. Proteins placed by automatic annotation (unreviewed entries).

Sub-pathway: L-proline from L-glutamate 5-semialdehyde
Step 1 of 1: pyrroline-5-carboxylate reductase (EC 1.5.1.2). Genes: proC (PFL_5839, Q4K4D6)
  L-proline + NADP(+) = (S)-1-pyrroline-5-carboxylate + NADPH + 2 H(+) [RHEA:14109]
  L-proline + NAD(+) = (S)-1-pyrroline-5-carboxylate + NADH + 2 H(+) [RHEA:14105]
